Pinene, camphor and geraniol degradation - Shouchella hunanensis
KEGG pathway shua00907
Organism: Shouchella hunanensis (Prokaryotes > Bacteria > Bacilli > Shouchella)
The steps and any description are KEGG's general ones. This genome's genes are matched to them by orthology.
Class: Metabolism > Metabolism of terpenoids and polyketides

Reactions:
  3-Hydroxy-3-(4-methylpent-3-en-1-yl)glutaryl-CoA => 7-Methyl-3-oxo-6-octenoyl-CoA. 3-Hydroxy-3-(4-methylpent-3-en-1-yl)glutaryl-CoA <=> 7-Methyl-3-oxo-6-octenoyl-CoA + Acetate (R08090, EC 4.1.3.4). Catalysed by hydroxymethylglutaryl-CoA lyase: PQ477_11565, PQ477_13630.
  7-Methyl-3-oxo-6-octenoyl-CoA => 5-Methylhex-4-enoyl-CoA. 7-Methyl-3-oxo-6-octenoyl-CoA + CoA <=> 5-Methylhex-4-enoyl-CoA + Acetyl-CoA (R08091, EC 2.3.1.16). Catalysed by acetyl-CoA acyltransferase: PQ477_02570.
  (2E)-5-Methylhexa-2,4-dienoyl-CoA => 3-Hydroxy-5-methylhex-4-enoyl-CoA. (2E)-5-Methylhexa-2,4-dienoyl-CoA + H2O <=> 3-Hydroxy-5-methylhex-4-enoyl-CoA (R08093, EC 4.2.1.17). Catalysed by enoyl-CoA hydratase: PQ477_12565.
  5-Methyl-3-oxo-4-hexenoyl-CoA => 3-Methylcrotonyl-CoA. 5-Methyl-3-oxo-4-hexenoyl-CoA + CoA <=> 3-Methylcrotonyl-CoA + Acetyl-CoA (R08095, EC 2.3.1.16). Catalysed by acetyl-CoA acyltransferase: PQ477_02570.
  cis-2-Methyl-5-isopropylhexa-2,5-dienoyl-CoA => 3-Hydroxy-2,6-dimethyl-5-methylene-heptanoyl-CoA. cis-2-Methyl-5-isopropylhexa-2,5-dienoyl-CoA + H2O <=> 3-Hydroxy-2,6-dimethyl-5-methylene-heptanoyl-CoA (R06411, EC 4.2.1.17). Catalysed by enoyl-CoA hydratase: PQ477_12565.
  trans-2-Methyl-5-isopropylhexa-2,5-dienoyl-CoA => 3-Hydroxy-2,6-dimethyl-5-methylene-heptanoyl-CoA. trans-2-Methyl-5-isopropylhexa-2,5-dienoyl-CoA + H2O <=> 3-Hydroxy-2,6-dimethyl-5-methylene-heptanoyl-CoA (R06412, EC 4.2.1.17). Catalysed by enoyl-CoA hydratase: PQ477_12565.
